Organism: [Mycoplasma] anseris. Proteins placed by automatic annotation (unreviewed entries).

Sub-pathway: nicotinate D-ribonucleotide from nicotinate
Step 1 of 1: nicotinate phosphoribosyltransferase (EC 6.3.4.21); nicotinate-nucleotide diphosphorylase (carboxylating) (EC 2.4.2.19). Genes: DP065_01105 (A0A2Z4NCQ6)
  5-phospho-alpha-D-ribose 1-diphosphate + nicotinate + ATP + H2O = nicotinate beta-D-ribonucleotide + ADP + phosphate + diphosphate [RHEA:36163]
  nicotinate beta-D-ribonucleotide + CO2 + diphosphate = quinolinate + 5-phospho-alpha-D-ribose 1-diphosphate + 2 H(+) [RHEA:12733]

Sub-pathway: deamido-NAD(+) from nicotinate D-ribonucleotide
Step 1 of 1: nicotinate-nucleotide adenylyltransferase (EC 2.7.7.18); bis(5'-nucleosyl)-tetraphosphatase (symmetrical) (EC 3.6.1.41). Genes: nadD (DP065_02955, A0A2Z4NDU4)
  nicotinate beta-D-ribonucleotide + ATP + H(+) = deamido-NAD(+) + diphosphate [RHEA:22860]
  P(1),P(4)-bis(5'-adenosyl) tetraphosphate + H2O = 2 ADP + 2 H(+) [RHEA:24252]

Sub-pathway: NAD(+) from deamido-NAD(+) (ammonia route)
Step 1 of 1: NAD(+) synthase (EC 6.3.1.5). Genes: nadE (DP065_00440, A0A2Z4NDS1)
  deamido-NAD(+) + NH4(+) + ATP = AMP + diphosphate + NAD(+) + H(+) [RHEA:21188]

Pathway: NAD(+) biosynthesis (cofactor biosynthesis) in [Mycoplasma] anseris.
